Upstream protein: Tcf21
Organism: Rattus norvegicus (translated from human by orthology)
Modification: phosphorylation
Evidence: text mining, prediction, high-throughput screens or automatic expansion of pathway diagrams; not curated as such by hand; the effect may be indirect

Proteins and sites reported downstream:
1. Mapt: Ser573 [Sparser; PMID 32169355]